L-methionine biosynthesis via de novo pathway in Pedococcus bigeumensis

Class: Amino-acid biosynthesis. Proteins placed by automatic annotation (unreviewed entries).

Sub-pathway: L-homocysteine from O-succinyl-L-homoserine
Step 1 of 1. Genes: metZ (EAH86_04140, A0A502D2U9)
  O-succinyl-L-homoserine + hydrogen sulfide = L-homocysteine + succinate [RHEA:27826]

Sub-pathway: L-homoserine from L-aspartate
Step 1 of 3: aspartate kinase (EC 2.7.2.4). Genes: EAH86_15935 (A0A502CQ52)
  L-aspartate + ATP = 4-phospho-L-aspartate + ADP [RHEA:23776]
Step 2 of 3: aspartate-semialdehyde dehydrogenase (EC 1.2.1.11). Genes: asd (EAH86_03730, A0A502D598)
  L-aspartate 4-semialdehyde + phosphate + NADP(+) = 4-phospho-L-aspartate + NADPH + H(+) [RHEA:24284]
Step 3 of 3: homoserine dehydrogenase (EC 1.1.1.3). Genes: EAH86_12640 (A0A502CX79)
  L-homoserine + NAD(+) = L-aspartate 4-semialdehyde + NADH + H(+) [RHEA:15757]
  L-homoserine + NADP(+) = L-aspartate 4-semialdehyde + NADPH + H(+) [RHEA:15761]

Sub-pathway: L-methionine from L-homocysteine (MetH route)
Step 1 of 1: methionine synthase (EC 2.1.1.13). Genes: EAH86_06015 (A0A502CWK6)
  (6S)-5-methyl-5,6,7,8-tetrahydrofolate + L-homocysteine = (6S)-5,6,7,8-tetrahydrofolate + L-methionine [RHEA:11172]

Sub-pathway: O-acetyl-L-homoserine from L-homoserine
Step 1 of 1: homoserine O-acetyltransferase (EC 2.3.1.31). Genes: metXA (EAH86_19785, A0A502CKA8)
  L-homoserine + acetyl-CoA = O-acetyl-L-homoserine + CoA [RHEA:13701]
